Brevinema_sp__NWS_MAG_00002__testmultiplegenomes_RAST_fbamodel_SEED_model (TheMEMOLab/SalmonMicrobialGenomeAtlas_SMGA): Carbon fixation in photosynthetic organisms
Organism: Brevinema sp.
3 reactions and 3 genes.
The model file names no subsystems; reactions are grouped by the subsystem or pathway that their identifiers have in BiGG, VMH, KEGG or MetaCyc, so a group may be only a fragment of its pathway.

reaction | equation | compartment | EC | gene rule | PMID
Sedoheptulose 1,7-bisphosphate D-glyceraldehyde-3-phosphate-lyase | Sedoheptulose 1,7-bisphosphate <-> Glycerone-phosphate + D-Erythrose4-phosphate | cytosol_0 | 4.1.2.-, 4.1.2.13 | Brevinema_sp._NWS_MAG_00002__testmultiplegenomes.RAST.CDS.912 | -
D Fructose 6 phosphate D glyceraldehyde 3 phosphate glycolaldehyde transferase | D-fructose-6-phosphate + Glyceraldehyde3-phosphate <-> D-Xylulose5-phosphate + D-Erythrose4-phosphate | cytosol_0 | 2.2.1.1 | Brevinema_sp._NWS_MAG_00002__testmultiplegenomes.RAST.CDS.865 or Brevinema_sp._NWS_MAG_00002__testmultiplegenomes.RAST.CDS.866 | -
Sedoheptulose 1,7-bisphosphate 1-phosphohydrolase | H2O + Sedoheptulose 1,7-bisphosphate -> Phosphate + Sedoheptulose7-phosphate | cytosol_0 | 3.1.3.11, 3.1.3.37 | unknown gene | -